# Protein homeostasis > proteolysis > aspartic-type peptidase activities

Organism: Marchantia polymorpha
Source: MapMan bin assignment (PLAZA 5.0)

Protein homeostasis > proteolysis > aspartic-type peptidase activities > A1-class protease (Pepsin) (44):
- Mapoly0003s0250
- Mapoly0005s0101
- Mapoly0007s0285
- Mapoly0014s0171
- Mapoly0022s0024
- Mapoly0022s0070
- Mapoly0022s0071
- Mapoly0022s0073
- Mapoly0022s0075
- Mapoly0022s0078
- Mapoly0022s0178
- Mapoly0024s0057
- Mapoly0025s0006
- Mapoly0040s0125
- Mapoly0050s0081
- Mapoly0060s0097
- Mapoly0060s0098
- Mapoly0082s0091
- Mapoly0084s0065
- Mapoly0084s0066
- Mapoly0086s0011
- Mapoly0090s0082
- Mapoly0097s0046
- Mapoly0100s0045
- Mapoly0108s0063
- Mapoly0140s0036
- Mapoly0140s0037
- Mapoly0143s0038
- Mapoly0143s0039
- Mapoly0159s0023
- Mapoly0169s0021
- Mapoly0177s0021
- Mapoly0185s0023
- Mapoly0185s0028
- Mapoly0185s0030
- Mapoly0185s0031
- Mapoly0185s0032
- Mapoly0252s0003
- Mapoly0271s0001
- Mapoly0294s0002
- Mapoly0316s0001
- Mapoly0316s0004
- Mapoly2048s0001
- Mapoly2280s0001

Identifier: 19.4.3
Parent bin: Protein homeostasis > proteolysis
Child terms with annotated genes: Protein homeostasis > proteolysis > aspartic-type peptidase activities > A1-class protease (Pepsin) (44)
